Organism: Sphingobacterium corticibacterium. Proteins placed by automatic annotation (unreviewed entries).

Sub-pathway: menaquinol from 1,4-dihydroxy-2-naphthoate
Step 2 of 2: demethylmenaquinone methyltransferase (EC 2.1.1.163). Genes: ubiE (EWE74_06350, A0A4V2DCR6)
  a 2-demethylmenaquinol + S-adenosyl-L-methionine = a menaquinol + S-adenosyl-L-homocysteine + H(+) [RHEA:42640]

Not placed at a step:
Member: 5,8-dihydroxy-2-naphthoate synthase (EC 4.1.99.29). Genes: mqnD (EWE74_14335, A0A4Q6XK72)
  cyclic dehypoxanthinylfutalosinate = 1,4-dihydroxy-6-naphthoate + dihydroxyacetone [RHEA:33087]
Member: chorismate dehydratase (EC 4.2.1.151). Genes: mqnA (EWE74_04420, A0A4Q6XZK6)
  chorismate = 3-[(1-carboxyvinyl)-oxy]benzoate + H2O [RHEA:40051]

Pathway: menaquinone biosynthesis (quinol/quinone metabolism) in Sphingobacterium corticibacterium.
